Pathway: Galactose metabolism - Aegilops tauschii (wheat D)
KEGG pathway ats00052
Organism: Aegilops tauschii (wheat D) (Eukaryotes > Plants > Monocots > Grass family)
Genes are placed on KEGG's reference pathway by orthology. The organism may not use every step.
Class: Metabolism > Carbohydrate metabolism

[Galactose degradation, Leloir pathway, galactose => alpha-D-glucose-1P (module M00632, partly present)]
1) D-Galactose <=> alpha-D-Galactose (R10619, EC 5.1.3.3). Catalysed by aldose 1-epimerase: 109743298, 109732018, 109748157, 109731782, 109731783, 109731786, 109731787, 109731789, 109731790, 109731794, 109765784.
2) alpha-D-Galactose => alpha-D-Galactose 1-phosphate. Reaction R01092. No gene is listed for this step.
3) alpha-D-Galactose 1-phosphate + UDP-glucose <=> UDP-alpha-D-galactose + D-Glucose 1-phosphate. UDP-glucose + alpha-D-Galactose 1-phosphate <=> D-Glucose 1-phosphate + UDP-alpha-D-galactose (R00955, EC 2.7.7.12). Catalysed by UDPglucose--hexose-1-phosphate uridylyltransferase: 109755591.
4) UDP-alpha-D-galactose <=> UDP-glucose. UDP-glucose <=> UDP-alpha-D-galactose (R00291, EC 5.1.3.2). Catalysed by UDP-glucose 4-epimerase: 109742992, 109748521, 109770705.

[Further reactions]
- D-Tagatose 6-phosphate <=> D-Tagatose 1,6-bisphosphate. D-Tagatose 6-phosphate + ATP <=> D-Tagatose 1,6-bisphosphate + ADP (R03236, EC 2.7.1.11). Catalysed by 6-phosphofructokinase 1: 109776938, 109731883, 109782789, 109734229, 109782947, 109758516, 109762542.
- D-Tagatose 6-phosphate <=> D-Tagatose 1,6-bisphosphate. CTP + D-Tagatose 6-phosphate <=> CDP + D-Tagatose 1,6-bisphosphate (R03237, EC 2.7.1.11). Catalysed by 6-phosphofructokinase 1: 109776938, 109731883, 109782789, 109734229, 109782947, 109758516, 109762542.
- D-Tagatose 6-phosphate <=> D-Tagatose 1,6-bisphosphate. UTP + D-Tagatose 6-phosphate <=> UDP + D-Tagatose 1,6-bisphosphate (R03238, EC 2.7.1.11). Catalysed by 6-phosphofructokinase 1: 109776938, 109731883, 109782789, 109734229, 109782947, 109758516, 109762542.
- D-Tagatose 6-phosphate <=> D-Tagatose 1,6-bisphosphate. ITP + D-Tagatose 6-phosphate <=> IDP + D-Tagatose 1,6-bisphosphate (R03239, EC 2.7.1.11). Catalysed by 6-phosphofructokinase 1: 109776938, 109731883, 109782789, 109734229, 109782947, 109758516, 109762542.
- alpha-D-Galactose 1-phosphate <=> UDP-alpha-D-galactose. UTP + alpha-D-Galactose 1-phosphate <=> Diphosphate + UDP-alpha-D-galactose (R00502, EC 2.7.7.64). Catalysed by UDP-sugar pyrophosphorylase: 109751835.
- Lactose => alpha-D-Glucose + D-Galactose. Lactose + H2O <=> alpha-D-Glucose + D-Galactose (R01678, EC 3.2.1.23). Catalysed by beta-galactosidase: 109779197; beta-galactosidase: 109732741.
- alpha-D-Glucose <=> alpha-D-Glucose 6-phosphate. ATP + alpha-D-Glucose <=> ADP + alpha-D-Glucose 6-phosphate (R01786, EC 2.7.1.1). Catalysed by hexokinase: 109737843, 109770855, 109742409, 109781800, 109783982, 109736761, 109733490, 109759197, 109775221.
- Galactan => D-Galactose. Galactan + H2O <=> D-Galactose + Galactan (R01105, EC 3.2.1.23). Catalysed by beta-galactosidase: 109779197.
- UDP-alpha-D-galactose => alpha-D-Galactosyl-(1->3)-1D-myo-inositol. UDP-alpha-D-galactose + myo-Inositol <=> UDP + alpha-D-Galactosyl-(1->3)-1D-myo-inositol (R01192, EC 2.4.1.123). Catalysed by inositol 3-alpha-galactosyltransferase: 109761870, 109761871, 109785717, 109766575, 109775581.
- alpha-D-Galactosyl-(1->3)-1D-myo-inositol <=> D-Galactose + myo-Inositol. alpha-D-Galactosyl-(1->3)-1D-myo-inositol + H2O <=> myo-Inositol + D-Galactose (R01194, EC 3.2.1.22). Catalysed by alpha-galactosidase: 109740943, 109739953, 109780562, 109779920, 109731828.
- Sucrose + alpha-D-Galactosyl-(1->3)-1D-myo-inositol => Raffinose. alpha-D-Galactosyl-(1->3)-1D-myo-inositol + Sucrose <=> myo-Inositol + Raffinose (R02411, EC 2.4.1.82). Catalysed by raffinose synthase: 109739458, 109739471, 109759612, 109735231.
- Raffinose => Sucrose. Raffinose + H2O <=> D-Galactose + Sucrose (R01103, EC 3.2.1.22). Catalysed by alpha-galactosidase: 109740943, 109739953, 109780562, 109779920, 109731828.
- Sucrose => D-Glucose + D-Fructose. Sucrose + H2O <=> D-Fructose + D-Glucose (R00801, EC 3.2.1.20, 3.2.1.26). Catalysed by alpha-glucosidase: 109760097, 109769891, 109769893, 109769894, 109769895; beta-fructofuranosidase: 109738394, 109782543, 109747879, 109752667, 109761720, 109748231, 109768573, 109750703, 109750713.
- Raffinose => Melibiose. Raffinose + H2O <=> Melibiose + D-Fructose (R02410, EC 3.2.1.26). Catalysed by beta-fructofuranosidase: 109738394, 109782543, 109747879, 109752667, 109761720, 109748231, 109768573, 109750703, 109750713.
- Melibiose => D-Galactose + D-Glucose. Melibiose + H2O <=> D-Galactose + D-Glucose (R01101, EC 3.2.1.22). Catalysed by alpha-galactosidase: 109740943, 109739953, 109780562, 109779920, 109731828.
- Stachyose => D-Galactose + Raffinose. Stachyose + H2O <=> Raffinose + D-Galactose (R03634, EC 3.2.1.22). Catalysed by alpha-galactosidase: 109740943, 109739953, 109780562, 109779920, 109731828.
- Stachyose => D-Gal alpha 1->6D-Gal alpha 1->6D-Glucose. Stachyose + H2O <=> D-Gal alpha 1->6D-Gal alpha 1->6D-Glucose + D-Fructose (R03635, EC 3.2.1.26). Catalysed by beta-fructofuranosidase: 109738394, 109782543, 109747879, 109752667, 109761720, 109748231, 109768573, 109750703, 109750713.
- D-Gal alpha 1->6D-Gal alpha 1->6D-Glucose => Melibiose + D-Galactose. D-Gal alpha 1->6D-Gal alpha 1->6D-Glucose + H2O <=> D-Galactose + Melibiose (R05549, EC 3.2.1.22). Catalysed by alpha-galactosidase: 109740943, 109739953, 109780562, 109779920, 109731828.
- D-Glucose 1-phosphate <=> UDP-glucose. UTP + D-Glucose 1-phosphate <=> Diphosphate + UDP-glucose (R00289, EC 2.7.7.64, 2.7.7.9). Catalysed by UTP--glucose-1-phosphate uridylyltransferase: 109781699, 109772292; UDP-sugar pyrophosphorylase: 109751835.
- D-Glucose 1-phosphate <=> alpha-D-Glucose 6-phosphate (R00959, EC 5.4.2.2). Catalysed by phosphoglucomutase: 109764333.
- 3-beta-D-Galactosyl-sn-glycerol <=> Glycerol + D-Galactose. 3-beta-D-Galactosyl-sn-glycerol + H2O <=> D-Galactose + Glycerol (R01104, EC 3.2.1.22). Catalysed by alpha-galactosidase: 109740943, 109739953, 109780562, 109779920, 109731828.
- Epimelibiose <=> D-Mannose + D-Galactose. Epimelibiose + H2O <=> D-Mannose + D-Galactose (R01329, EC 3.2.1.22). Catalysed by alpha-galactosidase: 109740943, 109739953, 109780562, 109779920, 109731828.
- Melibiitol <=> D-Sorbitol + D-Galactose. Melibiitol + H2O <=> D-Sorbitol + D-Galactose (R02926, EC 3.2.1.22). Catalysed by alpha-galactosidase: 109740943, 109739953, 109780562, 109779920, 109731828.
